Protein biosynthesis > translation elongation > eEF2 mRNA-translocation factor activity > mRNA-translocation factor (eEF2)
Micromonas commoda, MapMan bin assignment (PLAZA 5.0)

Identifier: 17.5.2.1
Parent bin: Protein biosynthesis > translation elongation > eEF2 mRNA-translocation factor activity

Genes assigned to this bin (1):
- MCO12G218
